Mycolic acid biosynthesis in Mycolicibacterium doricum

Class: Lipid metabolism. Proteins placed by automatic annotation (unreviewed entries).

Member: enoyl-[acyl-carrier-protein] reductase (NADH) (EC 1.3.1.9). Genes: AWC01_12935 (A0A1X1T4H2)
  a 2,3-saturated acyl-CoA + NAD(+) = a (2E)-enoyl-CoA + NADH + H(+) [RHEA:18177]
  a 2,3-saturated acyl-[ACP] + NAD(+) = a (2E)-enoyl-[ACP] + NADH + H(+) [RHEA:10240]
Other members. Genes: AWC01_14890 (A0A1X1T0Y9), AWC01_12340 (A0A1X1T729), AWC01_12345 (A0A1X1T733)
